Receptor: IL6R
Organism: Canis lupus familiaris

Ligands in cell-cell communication lists:
ADAM17: listed by ConnectomeDB2025; inferred from the human pair; PMID 22575642
CNTF: listed by ConnectomeDB2025; inferred from the human pair; PMID 12643274
IL6 (Interleukin-6): listed by ConnectomeDB2025; inferred from the human pair; PMID 12829785, 14557255, 3136546